Organism: Saccharum spontaneum
Source: MapMan bin assignment (PLAZA 5.0)

Genes assigned to this bin (4):
Sspon.01G0027500-1A, Sspon.06G0005410-1A, Sspon.06G0005410-2B, Sspon.06G0005410-3C

MapMan bin: Cytoskeleton organisation > microfilament network > actin organisation > regulator protein (CAP1)
Identifier: 20.2.3.2
Parent bin: Cytoskeleton organisation > microfilament network > actin organisation
